Organism: alpha proteobacterium IMCC14465. Proteins placed by automatic annotation (unreviewed entries).

Sub-pathway: AMP from ADP
Step 1 of 1: adenylate kinase (EC 2.7.4.3). Genes: adk (IMCC14465_16310, J9DEQ7)
  AMP + ATP = 2 ADP [RHEA:12973]

Not placed at a step:
Other members. Genes: IMCC14465_08440 (J9DG28)

Pathway: AMP biosynthesis via salvage pathway (purine metabolism) in alpha proteobacterium IMCC14465.
